Tyrosine, Tryptophan, and Phenylalanine Metabolism in Corynebacterium pollutisoli VDS
Subsystem of EMBL GEMs Corynebacterium pollutisoli VDS, a genome-scale metabolic model of Corynebacterium pollutisoli VDS. It holds 20 reactions and 19 genes.
The model file names no subsystems; reactions are grouped by the subsystem or pathway that their identifiers have in BiGG, VMH, KEGG or MetaCyc, so a group may be only a fragment of its pathway.

- D-Erythrose 4-phosphate + H2O + Phosphoenolpyruvate → 2-Dehydro-3-deoxy-D-arabino-heptonate 7-phosphate + Phosphate in the cytosol. 3-deoxy-D-arabino-heptulosonate 7-phosphate synthetase (EC 2.5.1.54), encoded by WP_085548543.1 or WP_085550305.1.
- 2-Dehydro-3-deoxy-D-arabino-heptonate 7-phosphate → 3-Dehydroquinate + Phosphate in the cytosol. 3-dehydroquinate synthase (EC 4.2.3.4), encoded by WP_085550383.1.
- 3-Dehydroquinate → 3-Dehydroshikimate + H2O in the cytosol. 3-dehydroquinate dehydratase, irreversible (EC 4.2.1.10), encoded by WP_085550384.1.
- 3-Dehydroshikimate + H+ + NADPH ⇌ NADP+ + Shikimate in the cytosol. Shikimate dehydrogenase (EC 1.1.1.282), encoded by WP_085550379.1 or WP_085550561.1.
- ATP + Shikimate → ADP + H+ + Shikimate 5-phosphate in the cytosol. Shikimate kinase (EC 2.7.1.71), encoded by WP_085550382.1.
- Phosphoenolpyruvate + Shikimate 5-phosphate ⇌ 5-O-(1-Carboxyvinyl)-3-phosphoshikimate + Phosphate in the cytosol. 3-phosphoshikimate 1-carboxyvinyltransferase (EC 2.5.1.19), encoded by WP_085549593.1.
- 5-O-(1-Carboxyvinyl)-3-phosphoshikimate → Chorismate + Phosphate in the cytosol. Chorismate synthase (EC 4.2.3.5), encoded by WP_085550381.1.
- Chorismate + L-Glutamine → Anthranilate + L-Glutamate + H+ + Pyruvate in the cytosol. Anthranilate synthase (EC 4.1.3.27), encoded by WP_085549088.1 and WP_085549090.1.
- Anthranilate + 5-Phospho-alpha-D-ribose 1-diphosphate → Diphosphate + N-(5-Phospho-D-ribosyl)anthranilate in the cytosol. Anthranilate phosphoribosyltransferase (EC 2.4.2.18), encoded by WP_085549088.1.
- N-(5-Phospho-D-ribosyl)anthranilate → 1-(2-Carboxyphenylamino)-1-deoxy-D-ribulose 5-phosphate in the cytosol. Phosphoribosylanthranilate isomerase (irreversible) (EC 5.3.1.24), encoded by WP_085548607.1 or WP_085549087.1.
- 1-(2-Carboxyphenylamino)-1-deoxy-D-ribulose 5-phosphate + H+ → C'-(3-Indolyl)-glycerol 3-phosphate + CO2 + H2O in the cytosol. Indole-3-glycerol-phosphate synthase (EC 4.1.1.48), encoded by WP_085548612.1 or WP_085549087.1.
- C'-(3-Indolyl)-glycerol 3-phosphate + L-Serine → Glyceraldehyde 3-phosphate + H2O + L-Tryptophan in the cytosol. Tryptophan synthase (indoleglycerol phosphate) (EC 4.2.1.20), encoded by WP_085549085.1 and WP_085549086.1.
- H2O + L-Tryptophan ⇌ Indole + Ammonium + Pyruvate in the cytosol. Tryptophanase (L-tryptophan) (EC 4.1.99.1), encoded by WP_085549476.1.
- Indole + L-Serine → H2O + L-Tryptophan in the cytosol. Tryptophan synthase (indole) (EC 4.2.1.20), encoded by WP_085549085.1 and WP_085549086.1.
- C'-(3-Indolyl)-glycerol 3-phosphate → Glyceraldehyde 3-phosphate + Indole in the cytosol. Tryptophan synthase (indoleglycerol phosphate) (EC 4.2.1.20), encoded by WP_085549085.1 and WP_085549086.1.
- 2-Oxoglutarate + L-Phenylalanine ⇌ L-Glutamate + Phenylpyruvate in the cytosol. Phenylalanine transaminase (EC 2.6.1.9), no gene assigned.
- 2-Oxoglutarate + L-Tyrosine ⇌ 3-(4-Hydroxyphenyl)pyruvate + L-Glutamate in the cytosol. Tyrosine transaminase (EC 2.6.1.1, 2.6.1.5, 2.6.1.57), no gene assigned.
- Chorismate → Prephenate in the cytosol. Chorismate mutase (EC 5.4.99.5), no gene assigned.
- NAD+ + Prephenate → 3-(4-Hydroxyphenyl)pyruvate + CO2 + NADH in the cytosol. Prephenate dehydrogenase (EC 1.3.1.12), encoded by WP_085548935.1.
- H+ + Prephenate → CO2 + H2O + Phenylpyruvate in the cytosol. Prephenate dehydratase (EC 4.2.1.91), encoded by WP_085549195.1.